Pathway: Selenocompound metabolism - Amycolatopsis orientalis
KEGG pathway aori00450
Organism: Amycolatopsis orientalis (Prokaryotes > Bacteria > Actinomycetota > Amycolatopsis)
The steps and any description are KEGG's general ones. This genome's genes are matched to them by orthology.
Class: Metabolism > Metabolism of other amino acids

Reactions
- L-Selenocysteine => L-Alanine + Hydrogen selenide. L-Selenocysteine + Reduced acceptor <=> Hydrogen selenide + L-Alanine + Acceptor (R03599, EC 4.4.1.16). Catalysed by cysteine desulfurase / selenocysteine lyase: SD37_28325.
- Selenate => Adenylyl selenate. ATP + Selenate <=> Diphosphate + Adenylyl selenate (R04929, EC 2.7.7.4). Catalysed by bifunctional enzyme CysN/CysC: SD37_15160; sulfate adenylyltransferase subunit 1: SD37_30965, SD37_16860; sulfate adenylyltransferase subunit 2: SD37_30960, SD37_15165, SD37_16855.
- L-Selenocysteine => L-Selenocystathionine. O-Phosphorylhomoserine + L-Selenocysteine <=> L-Selenocystathionine + Orthophosphate (R04944, EC 2.5.1.48). Catalysed by cystathionine gamma-synthase: SD37_41545, SD37_06050.
- Selenohomocysteine => L-Selenomethionine. Selenohomocysteine + 5-Methyltetrahydropteroyltri-L-glutamate <=> L-Selenomethionine + Tetrahydropteroyltri-L-glutamate (R09365, EC 2.1.1.13, 2.1.1.14). Catalysed by 5-methyltetrahydrofolate--homocysteine methyltransferase: SD37_19505, SD37_28755; 5-methyltetrahydropteroyltriglutamate--homocysteine methyltransferase: SD37_15285.
- L-Selenomethionine => Methaneselenol. L-Selenomethionine + H2O <=> Methaneselenol + Ammonia + 2-Oxobutanoate (R04770, EC 4.4.1.11). Catalysed by methionine-gamma-lyase: SD37_07810.
- L-Selenomethionine => Selenomethionyl-tRNA(Met). ATP + L-Selenomethionine + tRNA(Met) <=> AMP + Diphosphate + Selenomethionyl-tRNA(Met) (R04773, EC 6.1.1.10). Catalysed by methionyl-tRNA synthetase: SD37_05525, SD37_16065.
- L-Selenocysteine => L-Selenocystathionine. O-Succinyl-L-homoserine + L-Selenocysteine <=> L-Selenocystathionine + Succinate (R04946, EC 2.5.1.48). Catalysed by cystathionine gamma-synthase: SD37_41545, SD37_06050.
- Selenite => Hydrogen selenide. Hydrogen selenide + 3 NADP+ + 3 H2O <=> Selenite + 3 NADPH + 5 H+ (R03596, EC 1.8.1.9). Catalysed by thioredoxin reductase (NADPH): SD37_33240, SD37_00080.
- Methylselenic acid => Methaneselenol. 2 NADPH + 2 H+ + Methylselenic acid <=> 2 NADP+ + 2 H2O + Methaneselenol (R09372, EC 1.8.1.9). Catalysed by thioredoxin reductase (NADPH): SD37_33240, SD37_00080.
